(R)-noradrenaline biosynthesis in Neotoma lepida

Class: Catecholamine biosynthesis. Proteins placed by automatic annotation (unreviewed entries).

Sub-pathway: (R)-noradrenaline from dopamine
Step 1 of 1: dopamine beta-monooxygenase (EC 1.14.17.1). Genes: A6R68_20163 (A0A1A6HTN5)
  dopamine + 2 L-ascorbate + O2 = (R)-noradrenaline + 2 monodehydro-L-ascorbate radical + H2O [RHEA:19117]
